Propanoyl-CoA degradation in Blastochloris tepida

Class: Metabolic intermediate metabolism. Proteins placed by automatic annotation (unreviewed entries).

Sub-pathway: succinyl-CoA from propanoyl-CoA
Step 1 of 3: propionyl-CoA carboxylase (EC 6.4.1.3). Genes: pccA (BLTE_17150, A0A348G0E7)
  propanoyl-CoA + hydrogencarbonate + ATP = (S)-methylmalonyl-CoA + ADP + phosphate + H(+) [RHEA:23720]
